# Neuroactive ligand-receptor interaction - Paramisgurnus dabryanus (large-scale loach)
KEGG pathway pdab04080
Organism: Paramisgurnus dabryanus (large-scale loach) (Eukaryotes > Animals > Fishes > Cypriniformes)
Genes are placed on KEGG's reference pathway by orthology. The organism may not use every step.
Class: Environmental Information Processing > Signaling molecules and interaction

Interactions and regulation (reference wiring, genes placed by orthology):
  Acetylcholine activates chrm1a group (chrm1a, chrm1b, chrm2a, chrm2b, chrm3b, chrm3a, chrm4a, chrm4b, chrm5b, chrm5a).
  L-Adrenaline/L-Noradrenaline activates adra1aa group (adra1aa, adra1ab, adra1bb, adra1ba, adra1d, adra2a, adra2b, adra2c, adra2da, adra2db, adrb1, adrb2a, adrb2b, adrb3a, adrb3b, 135744160 [ADRA2B]).
  Dopamine activates drd1a group (drd1a, drd1b, drd2l, drd2a, drd2b, drd3, drd4b, drd4-rs, drd4a, 135750446 [DRD4]).
  ghrl activates ghsrb/ghsra/135765040 [GHSR].
  pomcb/pomca activates mc2r/mc3r/mc4r.
  prss1 group (prss1, f2, plg, 135719447 [PRSS1_2_3], 135719448 [PRSS1_2_3], 135727650 [PRSS1_2_3], 135743263 [PRSS1_2_3], 135776018 [PRSS1_2_3], 135776021 [PRSS1_2_3], 135738297 [PLG]) activates f2rl1.2 group (f2rl1.2, f2rl1.1, f2rl2, 135721336 [F2R], 135721579 [F2R], 135721539 [F2RL2]).
  uts2b/uts2a/uts2d activates uts2r4 group (uts2r4, uts2r3, uts2r1, uts2r5, 135744526 [UTS2R]).
  avp/135732750 [AVP] activates avpr1aa group (avpr1aa, avpr2l, avpr2b.1, avpr2aa, avpr2ab).
  Anandamide/2-Arachidonoylglycerol activates cnr1/cnr2.
  2-Acetyl-1-alkyl-sn-glycero-3-phosphocholine activates ptafr.
  calca group (calca, adma, adm2a, adm2b, 135788235 [CALC], 135760652 [IAPP]) activates calcr group (calcr, calcrlb, calcrla, calcrl2).
  crhb/crha/ucn1 activates crhr1/crhr2.
  Calcitonin activates calcr group.
  lypd6/lypd6b activates chrna1 group (chrna1, chrna2a, chrna2b, chrna3, chrna4b, chrna5, chrna6, chrna8, chrna7a, chrna11, chrna9a, chrnb1l, chrnb1, chrnb2, chrnb5a, chrnb5b, chrnb3a, chrnb3b, chrnb4, chrnd, chrne, chrng, 135768164 [CHRNA7], 135776789 [CHRNA10]).
  N-Acetylaspartylglutamate activates grin1a group (grin1a, grin1b, grin2ab, grin2aa, grin2ba, grin2bb, grin2cb, grin2ca, grin2db, grin2da, grin3a, grin3bb, grin3ba, 135746613 [GRIN2B]).
  4-Aminobutanoate activates gabra4 group (gabra4, gabra2b, gabra5, gabra6a, gabra3, gabra1, gabra6b, gabra2a, gabrb3, gabrb2a, gabrb1, gabrd, gabrg3, gabrg2, gabrg1, gabrz, gabrp, gabrzb, gabrr2a, gabrr3a, gabrr2b, gabrr1, gabrb4, 135752727 [GABRB], 135776711 [GABRB], 135740566 [GABRR], 135748997 [GABRR]).
  Acetylcholine activates chrna1 group.
  Serotonin activates htr1aa group (htr1aa, htr1ab, htr1d, htr1b, htr1fa, htr2cl1, htr2aa, htr2b, htr2ab, htr5aa, htr5ab, htr6, htr7c, htr7a, 135738702 [HTR1], 135720629 [HTR7], 135779694 [HTR7]).
  Histamine activates hrh1 group (hrh1, hrh2a, hrh2b, hrh3, 135723583 [HRH3]).
  nmu/nms activates nmur3/nmur1a/nmur1b.
  npffl/npvf activates npffr1l2 group (npffr1l2, npffr1l1, npffr1, npffr2a, 135783043 [NPFFR2]).
  prlh2 activates prlhr2a group (prlhr2a, prlhr2b, prlh2r, 135770492 [PRLHR]).
  pmch activates mchr1b/mchr2a/mchr2b.
  gnrh2/gnrh3 activates gnrhr3 group (gnrhr3, gnrhr4, gnrhr2, gnrhr1).
  trh activates trhr2/trhrb/trhra.
  gip activates gipr.
  gcgb activates gcgra/gcgrb.
  gcgb activates glp2r.
  ATP/UTP/ADP activates p2rx2 group (p2rx2, p2rx3b, p2rx3a, p2rx4a, p2rx5, p2rx8, p2rx7, 135771270 [P2RX5]).
  L-Glutamate activates gria1a group (gria1a, gria1b, gria2a, gria2b, gria3a, gria3b, gria4a, gria4b, grik1b, grik1a, grik2, grik3, grik4, grik5, grid2, grin1a, grin1b, grin2ab, grin2aa, grin2ba, grin2bb, grin2cb, grin2ca, grin2db, grin2da, grin3a, grin3bb, grin3ba, 135758736 [GRIK2], 135775864 [GRIK5], 135746613 [GRIN2B]).
  L-Aspartate activates gria1a group.
  L-Cysteate activates gria1a group.
  L-Homocysteic acid activates gria1a group.
  apela activates aplnra/aplnr2/aplnrb.
  agt activates agtr1a/agtr1b/agtr2.
  apln activates aplnra/aplnr2/aplnrb.
  npy/pyya activates npy8br group (npy8br, npy1r, npy8ar, npy4r, gpr83).
  npb activates npbwr2b/135731845 [NPBWR2].
  cga activates fshr.
  lhb/cga activates lhcgr.
  tshba/cga/135775157 [TSHB] activates tshr.
  gpha2/gphb5 activates tshr.
  Melatonin activates mtnr1c group (mtnr1c, mtnr1aa, mtnr1al, mtnr1ab, mtnr1ba, mtnr1bb).
  1-Acyl-sn-glycerol 3-phosphate activates lpar1 group (lpar1, lpar2a, lpar2b, lpar3).
  ghrh activates ghrhrl.
  pth1b/pth2 activates pth3r group (pth3r, pth1r, pth2rb, pth2ra).
  adcyap1a/adcyap1b activates adcyap1r1a/adcyap1r1b.
  Glycine activates glra1 group (glra1, glra2, glra3, glrbb, glrba).
  beta-Alanine activates glra1 group.
  Taurine activates glra1 group.
  nmbb/nmba/grp activates nmbr/grpr.
  kng1 activates bdkrb2/bdkrb1/135745489 [BDKRB2].
  Bombesin activates nmbr/grpr.
  nts activates ntsr1.
  pomcb group (pomcb, pomca, penkb, penka, pdyn, pnoca, pnocb) activates oprd1b group (oprd1b, oprk1, oprm1, oprl1, 135743900 [OPRK1], 135775380 [OPRL1]).
  Morphine activates oprd1b group.
  Endomorphin-1/Endomorphin-2 activates oprd1b group.
  Prostaglandin E2 activates ptger1c group (ptger1c, ptger1b, ptger1a, ptger2a, ptger3, ptger4c, ptger4b, 135748570 [PTGER4]).
  Sphingosine 1-phosphate/Sphinganine 1-phosphate activates s1pr1 group (s1pr1, s1pr2, s1pr4, s1pr5a, s1pr5b).
  Leukotriene B4 activates ltb4r2b.
  vipb/vip activates vipr1b group (vipr1b, vipr1a, ghrhra, ghrhrb).
  Porphyrin activates tspo.
  c5 activates c3ar1/c5ar1.
  ccka/cckb activates cckar/cckbrb.
  oxt/135730235 [OXT] activates oxtrb/oxtra.
  sst5 group (sst5, sst1.1, sst1.2, sst6.1) activates sstr2a group (sstr2a, sstr2b, sst3b, sstr3a, sstr5, 135739203 [SSTR2]).
  hcrt activates hcrtr2.
  Prostaglandin F2alpha activates ptgfr.
  Prostaglandin I2 activates ptgir.
  Thromboxane A2 activates tbxa2r.
  rln1 group (rln1, rln3a, rln3b, insl5a) activates rxfp1 group (rxfp1, rxfp3.2b, rxfp3.3a2, rxfp3.2a, rxfp3.3a1, rxfp3.3b, rxfp3).
  L-Glutamate/L-Aspartate/L-Cysteate activates grm1b group (grm1b, grm1a, grm2b, grm2a, grm3, grm4, grm5b, grm5a, grm6b, grm6a, grm7, grm8a, grm8b).
  gh1/smtla activates ghra/135735590 [GHR].
  Cortisol activates nr3c1/135776500 [NR3C1].
  Triiodothyronine/Thyroxine activates thrb.
  edn1 group (edn1, edn2, edn3b, 135717675 [EDN2], 135758196 [EDN3]) activates ednraa/ednrab.
  gall/gal activates galr1b/galr1a.
  spx/135788162 [SPX] activates galr1b/galr1a.
  tac1 activates tacr1a/tacr1b.
  tac1 activates tacr2.
  tac3a/tac3b activates tacr3a/tacr3l/135765007 [TACR3].
  Adenosine activates adora2ab group (adora2ab, adora2aa, adora2b, 135719144 [ADORA1], 135769843 [ADORA1], 135769848 [ADORA1], 135769849 [ADORA1], 135731015 [ADORA3]).
  ATP/UTP/ADP activates p2ry1 group (p2ry1, lpar6a, lpar6b, p2ry10, p2ry8, p2ry11, p2ry13, 135775492 [P2RY1], 135756563 [P2RY4], si:dkey-3k24.8, 135776200 [LPAR6], 135731801 [P2RY11]).
  Leukotriene C4/Leukotriene D4/Leukotriene E4 activates cysltr1 group (cysltr1, cysltr3, cysltr2b, cysltr2a).
  4-Aminobutanoate activates gabbr1a group (gabbr1a, gabbr2, gabbr1b, gpr156, 135727519 [GABBR]).
  lepa/lepb activates lepr.
  prl2 activates prlra.
  Progesterone activates pgrmc1/pgrmc2.
  Progesterone activates paqr9.
  Progesterone activates pgrmc1/pgrmc2.

Genes:
  135719447: trypsin [K01312; EC 3.4.21.4]
  135719448: trypsin-3 [K01312; EC 3.4.21.4]
  135727650: trypsin-2-like [K01312; EC 3.4.21.4]
  135743263: trypsin-2-like [K01312; EC 3.4.21.4]
  prss1 (135743306): (RefSeq) trypsin-1 [K01312; EC 3.4.21.4]
  135776018: trypsin-3 [K01312; EC 3.4.21.4]
  135776021: trypsin [K01312; EC 3.4.21.4]
  f2 (135778853): (RefSeq) prothrombin [K01313; EC 3.4.21.5]
  135738297: apolipoprotein(a)-like [K01315; EC 3.4.21.7]
  plg (135738298): (RefSeq) plasminogen [K01315; EC 3.4.21.7]
  kng1 (135729587): (RefSeq) kininogen-1 [K03898]
  135721336: proteinase-activated receptor 1-like [K03914]
  135721579: proteinase-activated receptor 1-like [K03914]
  bdkrb2 (135736782): bradykinin receptor B2 [K03916]
  bdkrb1 (135736815): bradykinin receptor B2 [K03916]
  135745489: bradykinin receptor B2 [K03916]
  135752236: complement C3-like isoform X1 [K03990]
  135760479: complement C3-like isoform X1 [K03990]
  135760480: complement C3-like [K03990]
  135760484: complement C3-like [K03990]
  c5 (135774294): complement component 5 [K03994]
  c3ar1 (135745841): C5a anaphylatoxin chemotactic receptor 1 [K04010]
  c5ar1 (135769816): C5a anaphylatoxin chemotactic receptor 1 [K04010]
  chrm1a (135753279): muscarinic acetylcholine receptor M1 [K04129]
  chrm1b (135783023): muscarinic acetylcholine receptor M1 [K04129]
  chrm2a (135758771): muscarinic acetylcholine receptor M2 [K04130]
  chrm2b (135781446): muscarinic acetylcholine receptor M2 [K04130]
  chrm3b (135757629): muscarinic acetylcholine receptor M3 [K04131]
  chrm3a (135787416): muscarinic acetylcholine receptor M3 [K04131]
  chrm4a (135778845): muscarinic acetylcholine receptor M4 [K04132]
  chrm4b (135781166): muscarinic acetylcholine receptor M4 [K04132]
  chrm5b (135738017): muscarinic acetylcholine receptor M5 [K04133]
  chrm5a (135761012): muscarinic acetylcholine receptor M5 [K04133]
  adra1aa (135730347): adrenergic receptor alpha-1A [K04135]
  adra1ab (135779684): adrenergic receptor alpha-1A [K04135]
  adra1bb (135758850): adrenergic receptor alpha-1B [K04136]
  adra1ba (135776448): adrenergic receptor alpha-1B [K04136]
  adra1d (135746796): adrenergic receptor alpha-1D [K04137]
  adra2a (135741036): adrenergic receptor alpha-2A [K04138]
  adra2b (135729616): adrenergic receptor alpha-2B [K04139]
  135744160: adrenergic receptor alpha-2B [K04139]
  adra2c (135746624): adrenergic receptor alpha-2C [K04140]
  adra2da (135752276): adrenergic receptor alpha-2C [K04140]
  adra2db (135776954): adrenergic receptor alpha-2C [K04140]
  adrb1 (135744608): adrenergic receptor beta-1 [K04141]
  adrb2a (135757664): adrenergic receptor beta-2 [K04142]
  adrb2b (135776537): adrenergic receptor beta-2 [K04142]
  adrb3a (135729758): adrenergic receptor beta-3 [K04143]
  adrb3b (135743737): adrenergic receptor beta-3 [K04143]
  drd1a (135748356): dopamine receptor D1 [K04144]
  drd1b (135776491): dopamine receptor D1 [K04144]
  drd2l (135752147): dopamine receptor D2 [K04145]
  drd2a (135770460): dopamine receptor D2 [K04145]
  drd2b (135774200): dopamine receptor D2 [K04145]
  drd3 (135740556): dopamine receptor D3 [K04146]
  drd4b (135743754): dopamine receptor D4 [K04147]
  drd4-rs (135749800): dopamine receptor D4 [K04147]
  135750446: D(4) dopamine receptor-like [K04147]
  drd4a (135768265): dopamine receptor D4 [K04147]
  hrh1 (135747335): histamine receptor H1 [K04149]
  hrh2a (135760673): histamine receptor H2 [K04150]
  hrh2b (135779732): histamine receptor H2 [K04150]
  135723583: histamine receptor H3 [K04151]
  hrh3 (135778941): histamine receptor H3 [K04151]
  htr1aa (135730055): 5-hydroxytryptamine receptor 1 [K04153]
  135738702: 5-hydroxytryptamine receptor 1 [K04153]
  htr1ab (135776238): 5-hydroxytryptamine receptor 1 [K04153]
  htr1d (135778324): 5-hydroxytryptamine receptor 1 [K04153]
  htr1b (135778349): 5-hydroxytryptamine receptor 1 [K04153]
  htr1fa (135782618): 5-hydroxytryptamine receptor 1 [K04153]
  htr2cl1 (135730753): 5-hydroxytryptamine receptor 2 [K04157]
  htr2aa (135733035): 5-hydroxytryptamine receptor 2 [K04157]
  htr2b (135741201): 5-hydroxytryptamine receptor 2 [K04157]
  htr2ab (135741602): 5-hydroxytryptamine receptor 2 [K04157]
  htr5aa (135764500): 5-hydroxytryptamine receptor 5 [K04161]
  htr5ab (135778804): 5-hydroxytryptamine receptor 5 [K04161]
  htr6 (135775173): 5-hydroxytryptamine receptor 6 [K04162]
  135720629: 5-hydroxytryptamine receptor 7 [K04163]
  htr7c (135732613): 5-hydroxytryptamine receptor 7 [K04163]
  htr7a (135737364): 5-hydroxytryptamine receptor 7 [K04163]
  135779694: 5-hydroxytryptamine receptor 7 [K04163]
  agtr1a (135764410): angiotensin II receptor type 1 [K04166]
  agtr1b (135785334): angiotensin II receptor type 1 [K04166]
  agtr2 (135732467): angiotensin II receptor type 2 [K04167]
  nmbr (135738565): neuromedin B receptor [K04168]
  grpr (135718841): gastrin-releasing peptide receptor [K04169]
  aplnra (135729623): apelin receptor [K04174]
  aplnr2 (135778861): apelin receptor [K04174]
  aplnrb (135779604): apelin receptor [K04174]
  cckar (135778630): cholecystokinin A receptor [K04194]
  cckbrb (135782562): cholecystokinin A receptor [K04194]
  ednraa (135746574): endothelin receptor type A [K04197]
  ednrab (135750266): endothelin receptor type A [K04197]
  mc2r (135788832): melanocortin 2 receptor [K04200]
  mc3r (135729483): melanocortin 3 receptor [K04201]
  mc4r (135766902): melanocortin 4 receptor [K04202]
  npy8br (135729793): neuropeptide Y receptor type 1 [K04204]
  npy1r (135735948): neuropeptide Y receptor type 1 [K04204]
  npy8ar (135739430): neuropeptide Y receptor type 1 [K04204]
  npy4r (135786518): neuropeptide Y receptor type 4 [K04206]
  gpr83 (141282246): G protein-coupled receptor 83 [K04210]
  ntsr1 (135775719): neurotensin receptor 1 [K04211]
  oprd1b (135788929): delta-type opioid receptor [K04213]
  135743900: kappa-type opioid receptor [K04214]
  oprk1 (135766946): kappa-type opioid receptor [K04214]
  oprm1 (135787086): mu-type opioid receptor [K04215]
  135775380: nociceptin receptor [K04216]
  oprl1 (135775734): nociceptin receptor [K04216]
  135739203: somatostatin receptor 2 [K04218]
  sstr2a (135739373): somatostatin receptor 2 [K04218]
  sstr2b (135745388): somatostatin receptor 2 [K04218]
  sst3b (135720814): somatostatin receptor 3 [K04219]
  sstr3a (135769268): somatostatin receptor 3 [K04219]
  sstr5 (135733849): somatostatin receptor 5 [K04221]
  sstr5 (135785679): somatostatin receptor 5 [K04221]
  tacr1a (135732326): tachykinin receptor 1 [K04222]
  tacr1b (135739531): tachykinin receptor 1 [K04222]
  tacr2 (135787108): tachykinin receptor 2 [K04223]
  tacr3a (135746714): tachykinin receptor 3 [K04224]
  135765007: tachykinin receptor 3 [K04224]
  tacr3l (135785731): tachykinin receptor 3 [K04224]
  avpr1aa (135768191): arginine vasopressin receptor 1A [K04226]
  avpr2l (135749806): arginine vasopressin receptor 2 [K04228]
  avpr2b.1 (135770121): arginine vasopressin receptor 2 [K04228]
  avpr2aa (135775513): arginine vasopressin receptor 2 [K04228]
  avpr2ab (135775670): arginine vasopressin receptor 2 [K04228]
  oxtrb (135769886): oxytocin receptor [K04229]
  oxtra (135770147): oxytocin receptor [K04229]
  galr1b (135749260): galanin receptor 1 [K04230]
  galr1a (135772050): galanin receptor 1 [K04230]
  f2rl1.2 (135721573): coagulation factor II (thrombin) receptor-like 1 [K04234]
  f2rl1.1 (135721574): coagulation factor II (thrombin) receptor-like 1 [K04234]
  135721539: coagulation factor II (thrombin) receptor-like 2 [K04235]
  f2rl2 (135744751): coagulation factor II (thrombin) receptor-like 2 [K04235]
  hcrtr2 (135731468): hypocretin (orexin) receptor 2 [K04239]
  npffr1l2 (135732140): neuropeptide FF receptor 1 [K04240]
  npffr1l1 (135743708): neuropeptide FF receptor 1 [K04240]
  npffr1 (135757643): neuropeptide FF receptor 1 [K04240]
  uts2r4 (135720818): urotensin 2 receptor [K04241]
  uts2r3 (135728060): urotensin 2 receptor [K04241]
  135744526: urotensin 2 receptor [K04241]
  uts2r1 (135758700): urotensin 2 receptor [K04241]
  uts2r5 (135766987): urotensin 2 receptor [K04241]
  fshr (135752102): follicle stimulating hormone receptor [K04247]
  lhcgr (135786681): lutropin-choriogonadotropic hormone receptor [K04248]
  tshr (135750117): thyrotropin receptor [K04249]
  ptger1c (135726439): prostaglandin E receptor 1 [K04258]
  ptger1b (135768719): prostaglandin E receptor 1 [K04258]
  ptger1a (135783125): prostaglandin E receptor 1 [K04258]
  ptger2a (135727067): prostaglandin E receptor 2 [K04259]
  ptger3 (135746311): prostaglandin E receptor 3 [K04260]
  135748570: prostaglandin E2 receptor EP4 subtype-like [K04261]
  ptger4c (135764126): prostaglandin E receptor 4 [K04261]
  ptger4b (135782970): prostaglandin E receptor 4 [K04261]
  ptgfr (135719358): prostaglandin F receptor [K04262]
  ptgir (135771380): prostacyclin receptor [K04263]
  tbxa2r (135723368): thromboxane A2 receptor [K04264]
  135719144: adenosine receptor A1 [K04265]
  135769843: adenosine receptor A1-like [K04265]
  135769848: adenosine receptor A1-like [K04265]
  135769849: adenosine receptor A1-like [K04265]
  adora2ab (135721672): adenosine receptor A2a [K04266]
  adora2aa (135729514): adenosine receptor A2a [K04266]
  adora2b (135774278): adenosine receptor A2b [K04267]
  135731015: adenosine receptor A3 [K04268]
  p2ry1 (135773404): P2Y purinoceptor 1 [K04270]
  135775492: P2Y purinoceptor 1 [K04270]
  135756563: P2Y purinoceptor 4 [K04271]
  si:dkey-3k24.8 (135730671): lysophosphatidic acid receptor 6 [K04273]
  lpar6a (135771411): lysophosphatidic acid receptor 6 [K04273]
  135776200: lysophosphatidic acid receptor 6 [K04273]
  lpar6b (135776309): lysophosphatidic acid receptor 6 [K04273]
  p2ry10 (135760840): P2Y purinoceptor 10 [K04274]
  cnr1 (135750084): cannabinoid receptor 1 [K04277]
  cnr2 (135717667): cannabinoid receptor 2 [K04278]
  ptafr (135777954): platelet-activating factor receptor [K04279]
  gnrhr3 (135752177): gonadotropin-releasing hormone receptor [K04280]
  gnrhr4 (135773512): gonadotropin-releasing hormone receptor [K04280]
  gnrhr2 (135778505): gonadotropin-releasing hormone receptor [K04280]
  gnrhr1 (135781233): gonadotropin-releasing hormone receptor [K04280]
  trhr2 (135769538): thyrotropin-releasing hormone receptor [K04282]
  trhrb (135778261): thyrotropin-releasing hormone receptor [K04282]
  trhra (135788992): thyrotropin-releasing hormone receptor [K04282]
  ghsrb (135740250): growth hormone secretagogue receptor [K04284]
  ghsra (135764436): growth hormone secretagogue receptor [K04284]
  135765040: growth hormone secretagogue receptor [K04284]
  mtnr1c (135732120): melatonin receptor type 1A [K04285]
  mtnr1aa (135735898): melatonin receptor type 1A [K04285]
  mtnr1al (135748322): melatonin receptor type 1A [K04285]
  mtnr1ab (135754721): melatonin receptor type 1A [K04285]
  mtnr1ba (135770734): melatonin receptor type 1B [K04286]
  mtnr1bb (135779890): melatonin receptor type 1B [K04286]
  s1pr1 (135727222): sphingosine 1-phosphate receptor 1 [K04288]
  lpar1 (135718266): lysophosphatidic acid receptor 1 [K04289]
  lpar2a (135729249): lysophosphatidic acid receptor 2 [K04291]
  lpar2b (135752361): lysophosphatidic acid receptor 2 [K04291]
  s1pr2 (135732303): sphingosine 1-phosphate receptor 2 [K04292]
  s1pr4 (135748144): sphingosine 1-phosphate receptor 4 [K04293]
  lpar3 (135740960): lysophosphatidic acid receptor 3 [K04294]
  s1pr5a (135768626): sphingosine 1-phosphate receptor 5 [K04295]
  s1pr5b (135783272): sphingosine 1-phosphate receptor 5 [K04295]
  ltb4r2b (135767417): leukotriene B4 receptor 2 [K04297]
  rxfp1 (135720659): relaxin family peptide receptor 1 [K04306]
  prlhr2a (135730105): prolactin releasing hormone receptor [K04314]
  prlhr2b (135739380): prolactin releasing hormone receptor [K04314]
  135770492: prolactin releasing hormone receptor [K04314]
  prlh2r (135778332): prolactin releasing hormone receptor [K04314]
  mchr1b (135733793): melanin-concentrating hormone receptor 1 [K04320]
  cysltr1 (135760847): cysteinyl leukotriene receptor 1 [K04322]
  cysltr3 (135769975): cysteinyl leukotriene receptor 1 [K04322]
  cysltr2b (135770277): cysteinyl leukotriene receptor 2 [K04323]
  cysltr2a (135776308): cysteinyl leukotriene receptor 2 [K04323]
  calcr (135781466): calcitonin receptor [K04576]
  calcrlb (135717897): calcitonin receptor-like [K04577]
  calcrla (135733502): calcitonin receptor-like [K04577]
  calcrl2 (135750284): calcitonin receptor-like [K04577]
  crhr1 (135733922): corticotropin releasing hormone receptor 1 [K04578]
  crhr2 (135749326): corticotropin releasing hormone receptor 2 [K04579]
  gipr (135770979): gastric inhibitory polypeptide receptor [K04580]
  glp2r (135739417): glucagon-like peptide 2 receptor [K04582]
  gcgra (135744842): glucagon receptor [K04583]
  gcgrb (135760391): glucagon receptor [K04583]
  ghrhrl (135775163): growth hormone releasing hormone receptor [K04584]
  pth3r (135739442): parathyroid hormone receptor 1 [K04585]
  pth1r (135749303): parathyroid hormone receptor 1 [K04585]
  pth2rb (135725608): parathyroid hormone receptor 2 [K04586]
  pth2ra (135733269): parathyroid hormone receptor 2 [K04586]
  adcyap1r1a (135767101): pituitary adenylate cyclase-activating polypeptide type I receptor [K04587]
  adcyap1r1b (135789067): pituitary adenylate cyclase-activating polypeptide type I receptor [K04587]
  sctr (135782701): secretin receptor [K04588]
  vipr1b (135740103): vasoactive intestinal peptide receptor 1 [K04589]
  vipr1a (135766782): vasoactive intestinal peptide receptor 1 [K04589]
  ghrhra (135767122): vasoactive intestinal peptide receptor 1 [K04589]
  ghrhrb (135789089): vasoactive intestinal peptide receptor 1 [K04589]
  grm1b (135735757): (RefSeq) metabotropic glutamate receptor 1b isoform X1 [K04603]
  grm1a (135738726): (RefSeq) metabotropic glutamate receptor 1 isoform X1 [K04603]
  grm5b (135770712): metabotropic glutamate receptor 5 [K04604]
  grm5a (135779807): metabotropic glutamate receptor 5 [K04604]
  grm2b (135718742): metabotropic glutamate receptor 2 [K04605]
  grm2a (135770143): metabotropic glutamate receptor 2 [K04605]
  grm3 (135773767): metabotropic glutamate receptor 3 [K04606]
  grm4 (135770073): metabotropic glutamate receptor 4 [K04607]
  grm6b (135718888): (RefSeq) glutamate receptor, metabotropic 6b [K04608]
  grm6a (135730280): (RefSeq) glutamate receptor, metabotropic 6a [K04608]
  grm7 (135741168): (RefSeq) metabotropic glutamate receptor 7 isoform X1 [K04609]
  grm8a (135745779): (RefSeq) glutamate receptor, metabotropic 8a [K04610]
  grm8b (135781520): (RefSeq) glutamate receptor, metabotropic 8b isoform X1 [K04610]
  135727519: gamma-aminobutyric acid type B receptor [K04615]
  gabbr1a (135770861): gamma-aminobutyric acid type B receptor [K04615]
  gabbr2 (135782309): gamma-aminobutyric acid type B receptor [K04615]
  gabbr1b (135783128): gamma-aminobutyric acid type B receptor [K04615]
  gpr156 (135782600): gamma-aminobutyric acid type B receptor-like [K04617]
  chrna1 (135717921): nicotinic acetylcholine receptor alpha-1 [K04803]
  chrna2a (135736166): nicotinic acetylcholine receptor alpha-2 [K04804]
  chrna2b (135738983): nicotinic acetylcholine receptor alpha-2 [K04804]
  chrna3 (135773132): nicotinic acetylcholine receptor alpha-3 [K04805]
  chrna4b (135719103): nicotinic acetylcholine receptor alpha-4 [K04806]
  chrna5 (135746430): nicotinic acetylcholine receptor alpha-5 [K04807]
  chrna6 (135735971): nicotinic acetylcholine receptor alpha-6 [K04808]
  chrna8 (135735968): nicotinic acetylcholine receptor alpha-7 [K04809]
  chrna7a (135743685): nicotinic acetylcholine receptor alpha-7 [K04809]
  135768164: nicotinic acetylcholine receptor alpha-7 [K04809]
  chrna11 (135776817): nicotinic acetylcholine receptor alpha-7 [K04809]
  chrna9a (135735998): nicotinic acetylcholine receptor alpha-9 [K04810]
  135776789: nicotinic acetylcholine receptor alpha-10 [K04811]
  chrnb1l (135730645): nicotinic acetylcholine receptor beta-1 [K04812]
  chrnb1 (135730737): nicotinic acetylcholine receptor beta-1 [K04812]
  chrnb2 (135727745): nicotinic acetylcholine receptor beta-2 [K04813]
  chrnb5a (135736148): nicotinic acetylcholine receptor beta-2 [K04813]
  chrnb5b (135758727): nicotinic acetylcholine receptor beta-2 [K04813]
  chrnb3a (135735969): nicotinic acetylcholine receptor beta-3 [K04814]
  chrnb3b (135758759): nicotinic acetylcholine receptor beta-3 [K04814]
  chrnb4 (135773401): nicotinic acetylcholine receptor beta-4 [K04815]
  chrnd (135740226): nicotinic acetylcholine receptor delta [K04816]
  chrne (135748582): nicotinic acetylcholine receptor epsilon [K04817]
  chrng (135744172): nicotinic acetylcholine receptor gamma [K04818]
  nmur3 (135719413): neuromedin U receptor 1 [K05052]
  nmur1a (135740885): neuromedin U receptor 1 [K05052]
  nmur1b (135749713): neuromedin U receptor 1 [K05052]
  mchr2a (135717666): melanin-concentrating hormone receptor 2 [K05054]
  mchr2b (135760885): melanin-concentrating hormone receptor 2 [K05054]
  lepr (135717768): (RefSeq) leptin receptor isoform X1 [K05062]
  ghra (135729537): (RefSeq) growth hormone receptor a [K05080]
  135735590: growth hormone receptor-like [K05080]
  prlra (135721618): (RefSeq) prolactin receptor a [K05081]
  gabra4 (135719888): gamma-aminobutyric acid receptor subunit alpha [K05175]
  gabra2b (135719934): gamma-aminobutyric acid receptor subunit alpha [K05175]
  gabra5 (135746085): gamma-aminobutyric acid receptor subunit alpha [K05175]
  gabra6a (135748397): gamma-aminobutyric acid receptor subunit alpha [K05175]
  gabra3 (135776508): gamma-aminobutyric acid receptor subunit alpha [K05175]
  gabra1 (135776709): gamma-aminobutyric acid receptor subunit alpha [K05175]
  gabra6b (135776710): gamma-aminobutyric acid receptor subunit alpha [K05175]
  gabra2a (135787212): gamma-aminobutyric acid receptor subunit alpha [K05175]
  gabrb3 (135746084): gamma-aminobutyric acid receptor subunit beta [K05181]
  gabrb2a (135748343): gamma-aminobutyric acid receptor subunit beta [K05181]
  135752727: gamma-aminobutyric acid receptor subunit beta-2-like isoform X1 [K05181]
  135776711: gamma-aminobutyric acid receptor subunit beta [K05181]
  gabrb1 (135787213): gamma-aminobutyric acid receptor subunit beta [K05181]
  gabrd (135729907): gamma-aminobutyric acid receptor subunit delta [K05184]
  gabrg3 (135757852): gamma-aminobutyric acid receptor subunit gamma [K05186]
  gabrg2 (135776707): gamma-aminobutyric acid receptor subunit gamma [K05186]
  gabrg1 (135787214): gamma-aminobutyric acid receptor subunit gamma [K05186]
  gabrz (135744504): gamma-aminobutyric acid receptor subunit pi [K05189]
  gabrp (135757592): gamma-aminobutyric acid receptor subunit pi [K05189]
  gabrzb (135786741): gamma-aminobutyric acid receptor subunit pi [K05189]
  gabrr2a (135730871): gamma-aminobutyric acid receptor subunit rho [K05190]
  135740566: gamma-aminobutyric acid receptor subunit rho [K05190]
  gabrr3a (135742121): gamma-aminobutyric acid receptor subunit rho [K05190]
  135748997: gamma-aminobutyric acid receptor subunit rho [K05190]
  gabrr2b (135750057): gamma-aminobutyric acid receptor subunit rho [K05190]
  gabrr1 (135750118): gamma-aminobutyric acid receptor subunit rho [K05190]
  gabrb4 (135776507): gamma-aminobutyric acid receptor subunit theta [K05192]
  glra1 (135753571): glycine receptor alpha-1 [K05193]
  glra2 (135733648): glycine receptor alpha-2 [K05194]
  glra3 (135746828): glycine receptor alpha-3 [K05195]
  glrbb (135757803): glycine receptor beta [K05196]
  glrba (135760981): glycine receptor beta [K05196]
  gria1a (135757511): glutamate receptor 1 [K05197]
  gria1b (135776376): glutamate receptor 1 [K05197]
  gria2a (135735952): glutamate receptor 2 [K05198]
  gria2b (135757820): glutamate receptor 2 [K05198]
  gria3a (135732461): glutamate receptor 3 [K05199]
  gria3b (135749533): glutamate receptor 3 [K05199]
  gria4a (135770693): glutamate receptor 4 [K05200]
  gria4b (135776273): glutamate receptor 4 [K05200]
  grik1b (135771812): glutamate receptor, ionotropic kainate 1 [K05201]
  grik1a (135779813): glutamate receptor, ionotropic kainate 1 [K05201]
  grik2 (135728214): glutamate receptor, ionotropic kainate 2 [K05202]
  135758736: glutamate receptor, ionotropic kainate 2 [K05202]
  grik3 (135728197): glutamate receptor, ionotropic kainate 3 [K05203]
  grik4 (135771118): glutamate receptor, ionotropic kainate 4 [K05204]
  grik5 (135743430): glutamate receptor, ionotropic kainate 5 [K05205]
  135775864: glutamate receptor, ionotropic kainate 5 [K05205]
  grid2 (135729490): glutamate receptor delta-2 subunit [K05207]
  grin1a (135721631): glutamate receptor ionotropic, NMDA 1 [K05208]
  grin1b (135732291): glutamate receptor ionotropic, NMDA 1 [K05208]
  grin2ab (135735748): glutamate receptor ionotropic, NMDA 2A [K05209]
  grin2aa (135769717): glutamate receptor ionotropic, NMDA 2A [K05209]
  135746613: glutamate receptor ionotropic, NMDA 2B [K05210]
  grin2ba (135769118): glutamate receptor ionotropic, NMDA 2B [K05210]
  grin2bb (135785874): glutamate receptor ionotropic, NMDA 2B [K05210]
  grin2cb (135744566): glutamate receptor ionotropic, NMDA 2C [K05211]
  grin2ca (135768641): glutamate receptor ionotropic, NMDA 2C [K05211]
  grin2db (135727855): glutamate receptor ionotropic, NMDA 2D [K05212]
  grin2da (135777364): glutamate receptor ionotropic, NMDA 2D [K05212]
  grin3a (135718274): glutamate receptor ionotropic, NMDA 3A [K05213]
  grin3bb (135719124): glutamate receptor ionotropic, NMDA 3B [K05214]
  grin3ba (135766858): glutamate receptor ionotropic, NMDA 3B [K05214]
  p2rx2 (135732145): P2X purinoceptor 2 [K05216]
  p2rx3b (135746615): P2X purinoceptor 3 [K05217]
  p2rx3a (135748353): P2X purinoceptor 3 [K05217]
  p2rx4a (135721716): P2X purinoceptor 4 [K05218]
  p2rx5 (135748796): P2X purinoceptor 5 [K05219]
  p2rx8 (135771258): P2X purinoceptor 5 [K05219]
  135771270: P2X purinoceptor 5 [K05219]
  p2rx7 (135729517): P2X purinoceptor 7 [K05220]
  nmbb (135749270): (RefSeq) neuromedin Bb [K05223]
  nmba (135773497): (RefSeq) neuromedin Ba [K05223]
  grp (135721615): (RefSeq) gastrin-releasing peptide isoform X1 [K05224]
  apln (135757318): (RefSeq) apelin [K05225]
  ccka (135728305): (RefSeq) cholecystokinin a [K05226]
  cckb (135779134): (RefSeq) cholecystokinin [K05226]
  135758196: uncharacterized protein [K05227]
  edn3b (135775783): (RefSeq) endothelin-3b [K05227]
  pomcb (135738314): (RefSeq) proopiomelanocortin b [K05228]
  pomca (135778046): (RefSeq) proopiomelanocortin a [K05228]
  pmch (135774867): (RefSeq) pro-MCH [K05229]
  npy (135772184): (RefSeq) pro-neuropeptide Y [K05232]
  pyya (135768818): (RefSeq) peptide YY-A [K05233]
  nts (135769244): (RefSeq) neurotensin\/neuromedin N [K05235]
  sst5 (135730624): (RefSeq) somatostatin-1 [K05237]
  sst1.1 (135770834): (RefSeq) somatostatin 1, tandem duplicate 1 [K05237]
  sst1.2 (135770835): (RefSeq) somatostatin 1.2 [K05237]
  sst6.1 (135776049): (RefSeq) cortistatin [K05238]
  tac1 (135783871): (RefSeq) protachykinin-1 isoform X1 [K05239]
  tac3a (135776053): (RefSeq) tachykinin-3a [K05240]
  tac3b (141282383): (RefSeq) tachykinin-3b isoform X1 [K05240]
  avp (135729956): (RefSeq) vasopressin-neurophysin 2-copeptin [K05242]
  135732750: vasotocin-neurophysin VT 2-like [K05242]
  135730235: oxytocin-neurophysin 1-like [K05243]
  oxt (135774144): (RefSeq) oxytocin-neurophysin 1 [K05243]
  gall (135744656): (RefSeq) galanin peptides-like [K05244]
  gal (135781782): (RefSeq) galanin peptides isoform X1 [K05244]
  hcrt (135771031): (RefSeq) hypocretin neuropeptide precursor [K05246]
  npffl (135719467): (RefSeq) pro-FMRFamide-related neuropeptide FF like [K05247]
  uts2b (135740808): (RefSeq) prepro-urotensin II-beta [K05248]
  uts2a (135776047): (RefSeq) urotensin 2, alpha [K05248]
  nmu (135738665): (RefSeq) neuromedin-U isoform X1 [K05249]
  tshba (135770050): (RefSeq) thyroid stimulating hormone subunit beta a isoform X2 [K05251]
  135775157: thyrotropin subunit beta [K05251]
  gnrh2 (135721839): (RefSeq) progonadoliberin-2 [K05252]
  gnrh3 (135787664): (RefSeq) gonadotropin-releasing hormone 3 [K05252]
  trh (135753281): (RefSeq) pro-thyrotropin-releasing hormone [K05253]
  ghrl (135746060): (RefSeq) appetite-regulating hormone [K05254]
  crhb (135740196): (RefSeq) corticotropin releasing hormone b [K05256]
  crha (135748466): (RefSeq) corticoliberin-1 [K05256]
  gip (135720614): (RefSeq) gastric inhibitory polypeptide [K05258]
  gcgb (135733100): (RefSeq) glucagon b [K05259]
  ghrh (135747339): (RefSeq) somatoliberin isoform X1 [K05260]
  pth1b (135743727): (RefSeq) parathyroid hormone 1b [K05261]
  adcyap1a (135743686): (RefSeq) adenylate cyclase activating polypeptide 1a isoform X1 [K05262]
  adcyap1b (135766953): (RefSeq) adenylate cyclase activating polypeptide 1b isoform X1 [K05262]
  vipb (135740762): (RefSeq) vasoactive intestinal peptide b [K05264]
  vip (135787535): (RefSeq) VIP peptides [K05264]
  mlnr (135771408): motilin receptor [K05266]
  npb (135725391): (RefSeq) neuropeptide B [K05267]
  prlh2 (135785435): (RefSeq) prolactin releasing hormone 2 [K05269]
  lepa (135773245): (RefSeq) leptin a isoform X1 [K05424]
  lepb (141282950): (RefSeq) leptin b [K05424]
  gh1 (135768310): (RefSeq) somatotropin [K05438]
  smtla (135773119): (RefSeq) somatolactin alpha [K05438]
  prl2 (135779391): (RefSeq) prolactin 2 isoform X1 [K05439]
  tspo (135746161): translocator protein [K05770]
  nr3c1 (135753034): glucocorticoid receptor [K05771]
  135776500: glucocorticoid receptor [K05771]
  135760652: uncharacterized protein [K08039]
  thrb (135779982): thyroid hormone receptor beta [K08362]
  kiss1ra (135767015): KISS1 receptor [K08374]
  kiss1rb (135774162): KISS1 receptor [K08374]
  npffr2a (135748646): neuropeptide FF receptor 2 [K08375]
  135783043: neuropeptide FF receptor 2 [K08375]
  135731845: neuropeptides B/W receptor type 2-like [K08377]
  npbwr2b (135775733): neuropeptides B/W receptor 2 [K08377]
  p2ry8 (135733074): P2Y purinoceptor 8 [K08386]
  135731801: P2Y purinoceptor 11 [K08387]
  p2ry11 (135731925): P2Y purinoceptor 11 [K08387]
  p2ry13 (135771441): P2Y purinoceptor 13 [K08388]
  rxfp3.2b (135728494): relaxin family peptide receptor 3 [K08397]
  rxfp3.3a2 (135743642): relaxin family peptide receptor 3 [K08397]
  rxfp3.2a (135744239): relaxin family peptide receptor 3 [K08397]
  rxfp3.3a1 (135749287): relaxin family peptide receptor 3 [K08397]
  rxfp3.3b (135768121): relaxin family peptide receptor 3 [K08397]
  rxfp3 (135776209): relaxin family peptide receptor 3 [K08397]
  lhb (135739988): (RefSeq) lutropin subunit beta [K08521]
  cga (135748963): (RefSeq) glycoprotein hormones alpha chain [K08522]
  agt (135787082): (RefSeq) angiotensinogen [K09821]
  calca (135749329): (RefSeq) calcitonin\/calcitonin-related polypeptide, alpha isoform X1 [K12332]
  135788235: calcitonin-1-like isoform X1 [K12332]
  adma (135743731): (RefSeq) adrenomedullin a [K12333]
  pdyn (135750348): (RefSeq) proenkephalin-B [K15840]
  edn1 (135775230): (RefSeq) endothelin-1 [K16366]
  135717675: uncharacterized protein [K16367]
  edn2 (135780031): (RefSeq) endothelin-2 [K16367]
  pgrmc1 (135776580): (RefSeq) membrane-associated progesterone receptor component 1 [K17278]
  pgrmc2 (135777937): (RefSeq) membrane-associated progesterone receptor component 2 [K17278]
  penkb (135743888): (RefSeq) proenkephalin b [K18832]
  penka (135764056): (RefSeq) proenkephalin a [K18832]
  rln1 (135721778): (RefSeq) prorelaxin H1 [K22000]
  rln3a (135733797): (RefSeq) relaxin-3a [K22000]
  rln3b (135785688): (RefSeq) relaxin-3b [K22000]
  insl5a (135746154): (RefSeq) insulin-like peptide INSL5 [K22001]
  ucn1 (135738244): (RefSeq) urotensin 1 [K23142]
  pth2 (135778340): (RefSeq) tuberoinfundibular peptide of 39 residues [K23143]
  uts2d (135721982): (RefSeq) urotensin 2 domain containing [K24267]
  adm2a (135760121): (RefSeq) protein ADM2a [K25343]
  adm2b (135773818): (RefSeq) protein ADM2 [K25343]
  apela (135760952): apelin receptor early endogenous ligand [K25355]
  lypd6 (135733168): Ly-6/uPAR domain-containing protein 6 [K25367]
  lypd6b (135782784): Ly-6/uPAR domain-containing protein 6B [K25368]
  gpha2 (135730668): (RefSeq) glycoprotein hormone alpha-2 [K25483]
  gphb5 (135786759): (RefSeq) glycoprotein hormone beta-5 [K25484]
  nms (135733663): (RefSeq) neuromedin-S isoform X2 [K25690]
  npvf (135772200): (RefSeq) pro-FMRFamide-related neuropeptide VF [K25692]
  qrfp (141281075): (RefSeq) uncharacterized protein qrfp [K25693]
  spx (135749942): (RefSeq) spexin prohormone 1 [K25694]
  135788162: spexin prohormone 2-like [K25694]
  vgf (135730849): (RefSeq) uncharacterized protein vgf [K25695]
  135779760: uncharacterized protein [K25695]
  pnoca (135730853): (RefSeq) prepronociceptin [K25696]
  pnocb (135737831): (RefSeq) prepronociceptin b [K25696]
  paqr9 (135778640): membrane progestin receptor epsilon [K26170]
  ogfr (135772869): opioid growth factor receptor-like protein 1 [K27951]
